Target: Ankrd40
Organism: Rattus norvegicus (translated from human by orthology)
Evidence: text mining, prediction, high-throughput screens or automatic expansion of pathway diagrams; not curated as such by hand
Identifier: A0A9K3Y7U6

Text-mined or predicted regulation:
E2f4 regulates transcription of Ankrd40 [HTRIdb, PAZAR, DoRothEA confidence D; PMID 17531812]
Transcription factors without a cited paper, each regulates transcription of Ankrd40: A0A8I5ZMQ8 [ARACNe-GTEx, PAZAR, DoRothEA confidence D]; A6IQQ6, Esr2 [ReMap, DoRothEA confidence D]; A6JIQ4 [HOCOMOCO, JASPAR, ReMap, DoRothEA confidence C]; Esr1, Ets1, Foxa1, Gata3, Hnf4a, Mitf, Tfap2c [PAZAR, DoRothEA confidence D]